# Purine metabolism - Peptostreptococcus equinus
KEGG pathway peb00230
Organism: Peptostreptococcus equinus (Prokaryotes > Bacteria > Clostridia > Peptostreptococcus)
Projected from a reference pathway through KEGG orthologs, so not all of it need apply to this organism.
Class: Metabolism > Nucleotide metabolism

De novo purine biosynthesis, PRPP + glutamine => IMP (module M00048, partly present):
(1) 5-Phospho-alpha-D-ribose 1-diphosphate + L-Glutamine => 5-Phosphoribosylamine. 5-Phosphoribosylamine + Diphosphate + L-Glutamate <=> L-Glutamine + 5-Phospho-alpha-D-ribose 1-diphosphate + H2O (R01072, EC 2.4.2.14). Catalysed by amidophosphoribosyltransferase: purF (O0R46_05335).
(2) 5-Phosphoribosylamine => 5'-Phosphoribosylglycinamide. ATP + 5-Phosphoribosylamine + Glycine <=> ADP + Orthophosphate + 5'-Phosphoribosylglycinamide (R04144, EC 6.3.4.13). Catalysed by phosphoribosylamine---glycine ligase: purD (O0R46_07420).
(3) 5'-Phosphoribosylglycinamide => 5'-Phosphoribosyl-N-formylglycinamide. 10-Formyltetrahydrofolate + 5'-Phosphoribosylglycinamide <=> Tetrahydrofolate + 5'-Phosphoribosyl-N-formylglycinamide (R04325, EC 2.1.2.2). Catalysed by phosphoribosylglycinamide formyltransferase 1: purN (O0R46_07430).
(4) 5'-Phosphoribosyl-N-formylglycinamide => 2-(Formamido)-N1-(5'-phosphoribosyl)acetamidine. ATP + 5'-Phosphoribosyl-N-formylglycinamide + L-Glutamine + H2O <=> ADP + Orthophosphate + 2-(Formamido)-N1-(5'-phosphoribosyl)acetamidine + L-Glutamate (R04463, EC 6.3.5.3). Catalysed by phosphoribosylformylglycinamidine synthase: O0R46_07415.
(5) 2-(Formamido)-N1-(5'-phosphoribosyl)acetamidine => Aminoimidazole ribotide. ATP + 2-(Formamido)-N1-(5'-phosphoribosyl)acetamidine <=> ADP + Orthophosphate + Aminoimidazole ribotide (R04208, EC 6.3.3.1). Catalysed by phosphoribosylformylglycinamidine cyclo-ligase: purM (O0R46_07435).
(6) Aminoimidazole ribotide => 5-Carboxyamino-1-(5-phospho-D-ribosyl)imidazole. Reaction R07404. No gene is listed for this step.
(7) 5-Carboxyamino-1-(5-phospho-D-ribosyl)imidazole <=> 1-(5-Phospho-D-ribosyl)-5-amino-4-imidazolecarboxylate (R07405, EC 5.4.99.18). Catalysed by 5-(carboxyamino)imidazole ribonucleotide mutase: purE (O0R46_07440).
(8) 1-(5-Phospho-D-ribosyl)-5-amino-4-imidazolecarboxylate <=> 1-(5'-Phosphoribosyl)-5-amino-4-(N-succinocarboxamide)-imidazole. ATP + 1-(5-Phospho-D-ribosyl)-5-amino-4-imidazolecarboxylate + L-Aspartate <=> ADP + Orthophosphate + 1-(5'-Phosphoribosyl)-5-amino-4-(N-succinocarboxamide)-imidazole (R04591, EC 6.3.2.6). Catalysed by phosphoribosylaminoimidazole-succinocarboxamide synthase: O0R46_05340, O0R46_08015.
(9) 1-(5'-Phosphoribosyl)-5-amino-4-(N-succinocarboxamide)-imidazole <=> 1-(5'-Phosphoribosyl)-5-amino-4-imidazolecarboxamide. 1-(5'-Phosphoribosyl)-5-amino-4-(N-succinocarboxamide)-imidazole <=> Fumarate + 1-(5'-Phosphoribosyl)-5-amino-4-imidazolecarboxamide (R04559, EC 4.3.2.2). Catalysed by adenylosuccinate lyase: purB (O0R46_01550).
(10) 1-(5'-Phosphoribosyl)-5-amino-4-imidazolecarboxamide => 1-(5'-Phosphoribosyl)-5-formamido-4-imidazolecarboxamide. 10-Formyltetrahydrofolate + 1-(5'-Phosphoribosyl)-5-amino-4-imidazolecarboxamide <=> Tetrahydrofolate + 1-(5'-Phosphoribosyl)-5-formamido-4-imidazolecarboxamide (R04560, EC 2.1.2.3). Catalysed by phosphoribosylaminoimidazolecarboxamide formyltransferase / IMP cyclohydrolase: purH (O0R46_07425).
(11) 1-(5'-Phosphoribosyl)-5-formamido-4-imidazolecarboxamide <=> IMP. IMP + H2O <=> 1-(5'-Phosphoribosyl)-5-formamido-4-imidazolecarboxamide (R01127, EC 3.5.4.10). Catalysed by phosphoribosylaminoimidazolecarboxamide formyltransferase / IMP cyclohydrolase: purH.

Guanine ribonucleotide biosynthesis, IMP => GDP,GTP (module M00050, partly present):
(1) IMP => Xanthosine 5'-phosphate. IMP + NAD+ + H2O <=> Xanthosine 5'-phosphate + NADH + H+ (R01130, EC 1.1.1.205). Catalysed by IMP dehydrogenase: O0R46_05300.
(2) Xanthosine 5'-phosphate => GMP. ATP + Xanthosine 5'-phosphate + Ammonia <=> AMP + Diphosphate + GMP (R01230, EC 6.3.5.2). Catalysed by GMP synthase (glutamine-hydrolysing): guaA (O0R46_08350). Alternatively: ATP + Xanthosine 5'-phosphate + L-Glutamine + H2O <=> AMP + Diphosphate + GMP + L-Glutamate (R01231, EC 6.3.5.2). Catalysed by GMP synthase (glutamine-hydrolysing): guaA.
(3) GMP <=> GDP. ATP + GMP <=> ADP + GDP (R00332, EC 2.7.4.8). Catalysed by guanylate kinase: gmk (O0R46_06400).
(4) GDP <=> GTP. Reaction R00330. No gene is listed for this step.

Adenine ribonucleotide biosynthesis, IMP => ADP,ATP (module M00049, partly present):
(1) IMP => N6-(1,2-Dicarboxyethyl)-AMP. GTP + IMP + L-Aspartate <=> GDP + Orthophosphate + N6-(1,2-Dicarboxyethyl)-AMP (R01135, EC 6.3.4.4). Catalysed by adenylosuccinate synthase: O0R46_01545.
(2) N6-(1,2-Dicarboxyethyl)-AMP => AMP. N6-(1,2-Dicarboxyethyl)-AMP <=> Fumarate + AMP (R01083, EC 4.3.2.2). Catalysed by adenylosuccinate lyase: purB.
(3) AMP <=> ADP. ATP + AMP <=> 2 ADP (R00127, EC 2.7.4.3). Catalysed by adenylate kinase: O0R46_09520.
(4) ADP <=> ATP. Reaction R00331. No gene is listed for this step.

Further reactions:
  Adenosine => Inosine. Adenosine + H2O <=> Inosine + Ammonia (R01560, EC 3.5.4.4). Catalysed by purine-nucleoside/S-methyl-5'-thioadenosine phosphorylase / adenosine deaminase: pgeF (O0R46_03930).
  Inosine <=> Hypoxanthine. Inosine + Orthophosphate <=> Hypoxanthine + alpha-D-Ribose 1-phosphate (R01863, EC 2.4.2.1). Catalysed by purine-nucleoside phosphorylase: O0R46_04055; purine-nucleoside/S-methyl-5'-thioadenosine phosphorylase / adenosine deaminase: pgeF.
  Guanosine <=> Guanine. Guanosine + Orthophosphate <=> Guanine + alpha-D-Ribose 1-phosphate (R02147, EC 2.4.2.1). Catalysed by purine-nucleoside phosphorylase: O0R46_04055; purine-nucleoside/S-methyl-5'-thioadenosine phosphorylase / adenosine deaminase: pgeF.
  D-Ribose 5-phosphate => 5-Phospho-alpha-D-ribose 1-diphosphate. ATP + D-Ribose 5-phosphate <=> AMP + 5-Phospho-alpha-D-ribose 1-diphosphate (R01049, EC 2.7.6.1). Catalysed by ribose-phosphate pyrophosphokinase: O0R46_00925.
  1-(5'-Phosphoribosyl)-5-amino-4-imidazolecarboxamide <=> 5-Amino-4-imidazolecarboxyamide. 1-(5'-Phosphoribosyl)-5-amino-4-imidazolecarboxamide + Diphosphate <=> 5-Amino-4-imidazolecarboxyamide + 5-Phospho-alpha-D-ribose 1-diphosphate (R04378, EC 2.4.2.7). Catalysed by adenine phosphoribosyltransferase: O0R46_03720.
  Adenine => Hypoxanthine. Adenine + H2O <=> Hypoxanthine + Ammonia (R01244, EC 3.5.4.2). Catalysed by adenine deaminase: ade (O0R46_08180).
  Hypoxanthine => IMP. IMP + Diphosphate <=> Hypoxanthine + 5-Phospho-alpha-D-ribose 1-diphosphate (R01132, EC 2.4.2.8). Catalysed by hypoxanthine phosphoribosyltransferase: hpt (O0R46_07195).
  Adenine <=> Deoxyadenosine. Deoxyadenosine + Orthophosphate <=> Adenine + 2-Deoxy-D-ribose 1-phosphate (R02557, EC 2.4.2.1). Catalysed by purine-nucleoside phosphorylase: O0R46_04055.
  dAMP <=> dADP. ATP + dAMP <=> ADP + dADP (R01547, EC 2.7.4.3). Catalysed by adenylate kinase: O0R46_09520.
  Deoxyinosine <=> Hypoxanthine. Deoxyinosine + Orthophosphate <=> Hypoxanthine + 2-Deoxy-D-ribose 1-phosphate (R02748, EC 2.4.2.1). Catalysed by purine-nucleoside phosphorylase: O0R46_04055.
  AMP <=> Adenine. AMP + Diphosphate <=> Adenine + 5-Phospho-alpha-D-ribose 1-diphosphate (R00190, EC 2.4.2.7). Catalysed by adenine phosphoribosyltransferase: O0R46_03720.
  Adenosine <=> Adenine. Adenosine + Orthophosphate <=> Adenine + alpha-D-Ribose 1-phosphate (R01561, EC 2.4.2.1). Catalysed by purine-nucleoside phosphorylase: O0R46_04055; purine-nucleoside/S-methyl-5'-thioadenosine phosphorylase / adenosine deaminase: pgeF.
  Xanthine => Xanthosine 5'-phosphate. Xanthosine 5'-phosphate + Diphosphate <=> Xanthine + 5-Phospho-alpha-D-ribose 1-diphosphate (R02142, EC 2.4.2.22, 2.4.2.8). Catalysed by hypoxanthine phosphoribosyltransferase: hpt; xanthine phosphoribosyltransferase: O0R46_05295, O0R46_07005.
  Xanthosine <=> Xanthine. Xanthosine + Orthophosphate <=> Xanthine + alpha-D-Ribose 1-phosphate (R02297, EC 2.4.2.1). Catalysed by purine-nucleoside phosphorylase: O0R46_04055.
  ADP => dADP. dADP + Thioredoxin disulfide + H2O <=> Thioredoxin + ADP (R02017, EC 1.17.4.1). Catalysed by ribonucleoside-diphosphate reductase alpha chain: nrdE (O0R46_07225); ribonucleoside-diphosphate reductase beta chain: nrdF (O0R46_07220).
  ATP => dATP. ATP + Formate <=> dATP + CO2 + H2O (R11634, EC 1.1.98.6). Catalysed by ribonucleoside-triphosphate reductase (formate): nrdD (O0R46_05000).
  Guanine => GMP. GMP + Diphosphate <=> Guanine + 5-Phospho-alpha-D-ribose 1-diphosphate (R01229, EC 2.4.2.22, 2.4.2.8). Catalysed by hypoxanthine phosphoribosyltransferase: hpt; xanthine phosphoribosyltransferase: O0R46_05295, O0R46_07005.
  GDP => dGDP. dGDP + Thioredoxin disulfide + H2O <=> GDP + Thioredoxin (R02019, EC 1.17.4.1). Catalysed by ribonucleoside-diphosphate reductase alpha chain: nrdE; ribonucleoside-diphosphate reductase beta chain: nrdF.
  dGMP <=> dGDP. ATP + dGMP <=> ADP + dGDP (R02090, EC 2.7.4.8). Catalysed by guanylate kinase: gmk.
  N6-Succino-2-amino-2'-deoxyadenylate => dZMP. N6-Succino-2-amino-2'-deoxyadenylate <=> dZMP + Fumarate (R12851, EC 4.3.2.2). Catalysed by adenylosuccinate lyase: purB.
  dZMP => dZDP. dZMP + ATP <=> dZDP + ADP (R12852, EC 2.7.4.8). Catalysed by guanylate kinase: gmk.
  Deoxyguanosine <=> Guanine. Deoxyguanosine + Orthophosphate <=> Guanine + 2-Deoxy-D-ribose 1-phosphate (R01969, EC 2.4.2.1). Catalysed by purine-nucleoside phosphorylase: O0R46_04055.
  GTP => Guanosine 3'-diphosphate 5'-triphosphate. ATP + GTP <=> AMP + Guanosine 3'-diphosphate 5'-triphosphate (R00429, EC 2.7.6.5). Catalysed by GTP diphosphokinase / guanosine-3',5'-bis(diphosphate) 3'-diphosphatase: O0R46_03725; GTP pyrophosphokinase: O0R46_07610.
  Guanosine 3'-diphosphate 5'-triphosphate <=> Guanosine 3',5'-bis(diphosphate). Guanosine 3'-diphosphate 5'-triphosphate + H2O <=> Guanosine 3',5'-bis(diphosphate) + Orthophosphate (R03409, EC 3.6.1.11, 3.6.1.40). Catalysed by exopolyphosphatase / guanosine-5'-triphosphate,3'-diphosphate pyrophosphatase: O0R46_00980.
  Guanosine 3',5'-bis(diphosphate) <=> GDP. Guanosine 3',5'-bis(diphosphate) + H2O <=> GDP + Diphosphate (R00336, EC 3.1.7.2). Catalysed by GTP diphosphokinase / guanosine-3',5'-bis(diphosphate) 3'-diphosphatase: O0R46_03725.
  GTP => dGTP. GTP + Formate <=> dGTP + CO2 + H2O (R11633, EC 1.1.98.6). Catalysed by ribonucleoside-triphosphate reductase (formate): nrdD.
  ADP-ribose => D-Ribose 5-phosphate. ADP-ribose + H2O <=> AMP + D-Ribose 5-phosphate (R01054, EC 3.6.1.13, 3.6.1.-). Catalysed by ADP-ribose diphosphatase: O0R46_04780.
  alpha-D-Ribose 1-phosphate <=> D-Ribose 5-phosphate (R01057, EC 5.4.2.2, 5.4.2.7). Catalysed by phosphoglucomutase: O0R46_05065; phosphopentomutase: O0R46_01125.

Modules complete in this genome:
  PRPP biosynthesis, ribose-5P => PRPP (M00005)
